A KEGG organism pathway
Organism: Chlamydia suis (Prokaryotes > Bacteria > Chlamydiota > Chlamydia)
Derived from the reference map by orthology, which does not show that the pathway is active here.

[Reaction sequence 1 (genes listed for only part of it)]
1. GTP => 2,5-Diamino-6-(5-phospho-D-ribosylamino)pyrimidin-4(3H)-one. GTP + 4 H2O <=> Formate + 2,5-Diamino-6-(5-phospho-D-ribosylamino)pyrimidin-4(3H)-one + 2 Orthophosphate (R00425, EC 3.5.4.25). Catalysed by 3,4-dihydroxy 2-butanone 4-phosphate synthase / GTP cyclohydrolase II: ribA (Chls_114).
2. 2,5-Diamino-6-(5-phospho-D-ribosylamino)pyrimidin-4(3H)-one => Dihydroneopterin phosphate. 2,5-Diamino-6-(5-phospho-D-ribosylamino)pyrimidin-4(3H)-one <=> Dihydroneopterin phosphate + H2O (R11072, EC 4.2.1.160). Catalysed by 2,5-diamino-6-(5-phospho-D-ribosylamino)pyrimidin-4(3H)-one isomerase/dehydratase: trpC (Chls_650).
3. Dihydroneopterin phosphate => 7,8-Dihydroneopterin. Reaction R04621. No gene is listed for this step.
4. 7,8-Dihydroneopterin => 6-(Hydroxymethyl)-7,8-dihydropterin. 7,8-Dihydroneopterin <=> Glycolaldehyde + 6-(Hydroxymethyl)-7,8-dihydropterin (R03504, EC 4.1.2.25). Catalysed by 7,8-dihydroneopterin aldolase/epimerase/oxygenase: folX (Chls_967).
5. 6-(Hydroxymethyl)-7,8-dihydropterin => 6-Hydroxymethyl-7,8-dihydropterin diphosphate. ATP + 6-(Hydroxymethyl)-7,8-dihydropterin <=> AMP + 6-Hydroxymethyl-7,8-dihydropterin diphosphate (R03503, EC 2.7.6.3). Catalysed by 2-amino-4-hydroxy-6-hydroxymethyldihydropteridine diphosphokinase / dihydropteroate synthase: folP (Chls_966).
6. From the product of step 4: 6-(Hydroxymethyl)-7,8-dihydropterin => Dihydropteroate. 6-(Hydroxymethyl)-7,8-dihydropterin + 4-Aminobenzoate <=> Dihydropteroate + H2O (R03066, EC 2.5.1.15). Catalysed by 2-amino-4-hydroxy-6-hydroxymethyldihydropteridine diphosphokinase / dihydropteroate synthase: folP.
7. From the product of step 5: 6-Hydroxymethyl-7,8-dihydropterin diphosphate => Dihydropteroate. 6-Hydroxymethyl-7,8-dihydropterin diphosphate + 4-Aminobenzoate <=> Diphosphate + Dihydropteroate (R03067, EC 2.5.1.15). Catalysed by 2-amino-4-hydroxy-6-hydroxymethyldihydropteridine diphosphokinase / dihydropteroate synthase: folP.
8. Dihydropteroate => Dihydrofolate. ATP + Dihydropteroate + L-Glutamate <=> ADP + Orthophosphate + Dihydrofolate (R02237, EC 6.3.2.12, 6.3.2.17). Catalysed by dihydrofolate synthase / folylpolyglutamate synthase: alternative_Folylglutamate_Synthase (Chls_964).
9. Dihydrofolate <=> Tetrahydrofolate. Tetrahydrofolate + NAD+ <=> Dihydrofolate + NADH + H+ (R00936, EC 1.5.1.3). Catalysed by dihydrofolate reductase: folA (Chls_965). Alternatively: Tetrahydrofolate + NADP+ <=> Dihydrofolate + NADPH + H+ (R00939, EC 1.5.1.3). Catalysed by dihydrofolate reductase: folA.

[Further reactions]
  7,8-Dihydroneopterin => 7,8-Dihydroxanthopterin. 7,8-Dihydroneopterin + Oxygen <=> 7,8-Dihydroxanthopterin + Formate + Glycolaldehyde (R11037, EC 1.13.11.81). Catalysed by 7,8-dihydroneopterin aldolase/epimerase/oxygenase: folX.
  7,8-Dihydroneopterin <=> 7,8-Dihydromonapterin (R11073, EC 5.1.99.8). Catalysed by 7,8-dihydroneopterin aldolase/epimerase/oxygenase: folX.
  Dihydrofolate <=> Folate. Dihydrofolate + NAD+ <=> Folate + NADH + H+ (R02235, EC 1.5.1.3). Catalysed by dihydrofolate reductase: folA.
  Folate => Tetrahydrofolate. Tetrahydrofolate + 2 NAD+ <=> Folate + 2 NADH + 2 H+ (R00937, EC 1.5.1.3). Catalysed by dihydrofolate reductase: folA.
  Tetrahydrofolate <=> THF-L-glutamate. ATP + Tetrahydrofolate + L-Glutamate <=> ADP + Orthophosphate + THF-L-glutamate (R00942, EC 6.3.2.17). Catalysed by dihydrofolate synthase / folylpolyglutamate synthase: alternative_Folylglutamate_Synthase.
  Folate => Tetrahydrofolate. Tetrahydrofolate + 2 NADP+ <=> Folate + 2 NADPH + 2 H+ (R00940, EC 1.5.1.3). Catalysed by dihydrofolate reductase: folA.
  Dihydrofolate <=> Folate. Dihydrofolate + NADP+ <=> Folate + NADPH + H+ (R02236, EC 1.5.1.3). Catalysed by dihydrofolate reductase: folA.
  7,8-Dihydrobiopterin => Tetrahydrobiopterin. Tetrahydrobiopterin + NADP+ <=> 7,8-Dihydrobiopterin + NADPH + H+ (R11765, EC 1.5.1.3). Catalysed by dihydrofolate reductase: folA.
  THF-polyglutamate <=> THF-polyglutamate. ATP + THF-polyglutamate(n) + L-Glutamate <=> ADP + Orthophosphate + THF-polyglutamate(n+1) (R04241, EC 6.3.2.17). Catalysed by dihydrofolate synthase / folylpolyglutamate synthase: alternative_Folylglutamate_Synthase.

[Compounds on the reference map, across all species]
GTP; Tetrahydrofolate; 5-Phospho-alpha-D-ribose 1-diphosphate; 4-Hydroxybenzoate; Chorismate; Glycolaldehyde; Dihydrobiopterin; Tetrahydrobiopterin; Dihydrofolate; Folate; 4-Aminobenzoate; Sepiapterin; Dihydropteroate; 5,6,7,8-Tetrahydromethanopterin; 6-(Hydroxymethyl)-7,8-dihydropterin; 2,5-Diamino-6-(5-phospho-D-ribosylamino)pyrimidin-4(3H)-one; Pyrimidodiazepine; 7,8-Dihydrobiopterin; THF-polyglutamate; 6-Pyruvoyltetrahydropterin; 6-Lactoyl-5,6,7,8-tetrahydropterin; 6-Hydroxymethyl-7,8-dihydropterin diphosphate; 7,8-Dihydroneopterin; 7,8-Dihydroneopterin 3'-triphosphate; Formamidopyrimidine nucleoside triphosphate; 2,5-Diaminopyrimidine nucleoside triphosphate; Molybdopterin; Dihydroneopterin phosphate; Neopterin; 7,8-Dihydromethanopterin; 2,5-Diamino-6-(5'-triphosphoryl-3',4'-trihydroxy-2'-oxopentyl)-amino-4-oxopyrimidine; Biopterin; THF-L-glutamate; 4-Amino-4-deoxychorismate; 4a-Hydroxytetrahydrobiopterin; 7-Cyano-7-carbaguanine; 7-Aminomethyl-7-carbaguanine; Molybdoenzyme molybdenum cofactor; Precursor Z; Tetrahydrosarcinapterin; Adenylated molybdopterin; Guanylyl molybdenum cofactor; 6-Carboxy-5,6,7,8-tetrahydropterin; 7-Carboxy-7-carbaguanine; L-threo-Tetrahydrobiopterin; 4-(beta-D-Ribofuranosyl)aniline 5'-phosphate; N-[(7,8-Dihydropterin-6-yl)methyl]-4-(beta-D-ribofuranosyl)aniline 5'-phosphate; 7,8-Dihydroneopterin 2'-phosphate; 7,8-Dihydroneopterin 2',3'-cyclic phosphate; 5,6,7,8-Tetrahydromonapterin; 7,8-Dihydromonapterin; 7,8-Dihydroxanthopterin; 7,8-Dihydromonapterin 3'-triphosphate; 4-(beta-D-Ribofuranosyl)phenol 5'-phosphate; (8S)-3',8-Cyclo-7,8-dihydroguanosine 5'-triphosphate; Cytidylyl molybdenum cofactor; Thio-molybdenum cofactor; 6-(1'-Hydroxy-2'-oxopropyl)-tetrahydropterin

This pathway is Folate biosynthesis - Chlamydia suis.
KEGG pathway csui00790
Class: Metabolism > Metabolism of cofactors and vitamins

[Modules complete in this genome]
  Tetrahydrofolate biosynthesis, mediated by ribA and trpF, GTP => THF (M00840)

[Related pathways]
  Purine metabolism; Phenylalanine, tyrosine and tryptophan biosynthesis; One carbon pool by folate; Methane metabolism
